AGORA2 Lactobacillus casei ERR2221325: Methionine and cysteine metabolism
Organism: Lactobacillus casei ERR2221325
15 reactions and 15 genes.
Reactions are grouped by the subsystem they have in other AGORA2 strains.

1. Methyltransferase, EC 2.1.1.-
   5 Methyltetrahydropteroyltri L glutamate + S-Adenosyl-L-homocysteine + H+ <-> S-Adenosyl-L-methionine + Tetrahydropteroyltri L glutamate  (cytoplasm)
   Genes: ERR2221325.contigs.RAST.CDS.945

2. S-adenosylhomocysteine nucleosidase reversible, EC 3.2.2.9
   S-Adenosyl-L-homocysteine + H2O <-> Adenine + S-Ribosyl-L-homocysteine  (cytoplasm)
   Genes: ERR2221325.contigs.RAST.CDS.2801 and ERR2221325.contigs.RAST.CDS.2801

3. S-ribosylhomocysteine cleavage enzyme, EC 4.4.1.21
   S-Ribosyl-L-homocysteine -> 4,5-dihydroxy-2,3-pentanedione + L-homocysteine  (cytoplasm)
   Genes: ERR2221325.contigs.RAST.CDS.2266

4. Cystathionine Beta-Synthase, EC 4.2.1.22
   L-homocysteine + L-serine -> L-cystathionine + H2O  (cytoplasm)
   Genes: ERR2221325.contigs.RAST.CDS.815

5. Cystathionine G-Lyase, EC 4.4.1.1
   L-cystathionine + H2O -> 2-Oxobutanoate + L-cysteine + Ammonium  (cytoplasm)
   Genes: ERR2221325.contigs.RAST.CDS.924 or ERR2221325.contigs.RAST.CDS.814

6. Cysteine Desulfhydrase, EC 4.4.1.1
   L-cysteine + H2O -> Hydrogen sulfide + Ammonium + Pyruvate  (cytoplasm)
   Genes: ERR2221325.contigs.RAST.CDS.924 or ERR2221325.contigs.RAST.CDS.814 or ERR2221325.contigs.RAST.CDS.2629

7. cysteine synthase, EC 2.5.1.47
   O-Acetyl-L-serine + Hydrogen sulfide -> Acetate + L-cysteine + H+  (cytoplasm)
   Genes: ERR2221325.contigs.RAST.CDS.1238

8. cysteine synthase (Thiosulfate), EC 2.5.1.47
   O-Acetyl-L-serine + Reduced thioredoxin + thiosulfate(2-) <-> Acetate + L-cysteine + H+ + Sulfite + Oxidized thioredoxin  (cytoplasm)
   Genes: ERR2221325.contigs.RAST.CDS.1238

9. L-methionine-S-oxide reductase, reversible, EC 1.8.4.13, 1.8.4.14
   L-Methionine Sulfoxide + Reduced thioredoxin <-> H2O + L-methionine + Oxidized thioredoxin  (cytoplasm)
   Genes: ERR2221325.contigs.RAST.CDS.2708 or ERR2221325.contigs.RAST.CDS.2896

10. Methionine Adenosyltransferase, EC 2.5.1.6
   ATP + H2O + L-methionine -> S-Adenosyl-L-methionine + phosphate + Diphosphate  (cytoplasm)
   Genes: ERR2221325.contigs.RAST.CDS.1315

11. cystathionine b-lyase, EC 4.4.1.8
   L-cystathionine + H2O -> L-homocysteine + Ammonium + Pyruvate  (cytoplasm)
   Genes: ERR2221325.contigs.RAST.CDS.2629

12. 5 methyltetrahydropteroyltriglutamate homocysteine S methyltransferase, EC 2.1.1.14
   5 Methyltetrahydropteroyltri L glutamate + L-homocysteine -> L-methionine + Tetrahydropteroyltri L glutamate  (cytoplasm)
   Genes: ERR2221325.contigs.RAST.CDS.945

13. homoserine O-succinyltransferase, EC 2.3.1.46
   L-homoserine + Succinyl-CoA -> CoA + O-Succinyl-L-homoserine  (cytoplasm)
   Genes: ERR2221325.contigs.RAST.CDS.1237

14. Serine acetyltransferase (EC 2.3.1.30)
   Acetyl-CoA + L-serine -> O-Acetyl-L-serine + CoA  (cytoplasm)
   Genes: ERR2221325.contigs.RAST.CDS.813

15. L-Serine Ammonia-Lyase Ec:4.3.1.17
   L-serine -> Ammonium + Pyruvate  (cytoplasm)
   Genes: ERR2221325.contigs.RAST.CDS.2705 and ERR2221325.contigs.RAST.CDS.2706